Thymidylate biosynthesis in Prodigiosinella LS101

Genome GCF_030388725.1 (Gammaproteobacteria); 5 of 7 orthologous groups present.

- NrdD, Anaerobic ribonucleoside-triphosphate reductase (COG1328; EC 1.1.98.6): PCO85_RS20425 (WP_290180730.1, 712 aa)
  a ribonucleoside 5'-triphosphate + formate + H(+) = a 2'-deoxyribonucleoside 5'-triphosphate + CO2 + H2O
- Dcd, dCTP deaminase (COG0717; EC 3.5.4.13): PCO85_RS07545 (WP_021015179.1, 193 aa)
  dCTP + H2O + H(+) = dUTP + NH4(+)
- Dut, dUTP pyrophosphatase (dUTPase) (COG0756; EC 3.6.1.23): PCO85_RS00510 (WP_290181149.1, 152 aa)
  dUTP + H2O = dUMP + diphosphate + H(+)
- ThyA, Thymidylate synthase (COG0207; EC 2.1.1.45): PCO85_RS05835 (WP_290181949.1, 264 aa), PCO85_RS07925 (WP_290182317.1, 360 aa), PCO85_RS21555 (WP_290180882.1, 327 aa)
  dUMP + (6R)-5,10-methylene-5,6,7,8-tetrahydrofolate = 7,8-dihydrofolate + dTMP
- Tmk, Thymidylate kinase (COG0125; EC 2.7.4.9): PCO85_RS05475 (WP_290181891.1, 195 aa), PCO85_RS12675 (WP_290179334.1, 217 aa)
  dTMP + ATP = dTDP + ADP
Not found in this genome: Dut2 (COG4508), ThyX (COG1351)
